One subsystem of Gut microbiome atlas model msp_0634, a genome-scale metabolic model of unclassified Flavonifractor (metagenomic species pangenome msp_0634): 18 reactions.
The model file names no subsystems; reactions are grouped by the subsystem or pathway that their identifiers have in BiGG, VMH, KEGG or MetaCyc, so a group may be only a fragment of its pathway.

1. ATP:L-aspartate 4-phosphotransferase, EC 2.7.2.4
   ATP + L-Aspartate + H+ ⇌ ADP + 4-Phospho-L-aspartate  (cytosol)

2. L-Aspartate-4-semialdehyde:NADP+ oxidoreductase (phosphorylating), EC 1.2.1.11
   NADP + Phosphate + L-Aspartate4-semialdehyde ⇌ NADPH + 4-Phospho-L-aspartate  (cytosol)

3. Sarcosine:oxygen oxidoreductase (demethylating), EC 1.5.3.1
   H2O + O2 + Sarcosine → H2O2 + Glycine + Formaldehyde  (cytosol)

4. L-Threonine acetaldehyde-lyase, EC 4.1.2.5
   Glycine + Acetaldehyde → L-Threonine  (cytosol)

5. L-threonine ammonia-lyase, EC 4.3.1.19
   L-Threonine → NH3 + 2-Oxobutyrate  (cytosol)

6. L-Cystathionine Lysteine-lyase (deaminating), EC 4.4.1.1
   H2O + Cystathionine ⇌ NH3 + L-Cysteine + 2-Oxobutyrate  (cytosol)

7. 5,10-Methylenetetrahydrofolate:glycine hydroxymethyltransferase, EC 2.1.2.1
   H2O + Glycine + 5-10-Methylenetetrahydrofolate ⇌ L-Serine + Tetrahydrofolate  (cytosol)

8. L-serine ammonia-lyase, EC 4.2.1.13, 4.3.1.15, 4.3.1.17, 4.3.1.19
   L-Serine → NH3 + Pyruvate  (cytosol)

9. L-Serine hydro-lyase (adding indoleglycerol-phosphate), EC 4.2.1.20
   L-Serine + Indoleglycerol phosphate → H2O + L-Tryptophan + Glyceraldehyde3-phosphate  (cytosol)

10. D-Glycerate:NADP+ 2-oxidoreductase, EC 1.1.1.26, 1.1.1.29, 1.1.1.81
   NADH + H+ + Hydroxypyruvate → NAD + Glycerate  (cytosol)

11. D-Glycerate:NADP+ 2-oxidoreductase, EC 1.1.1.79, 1.1.1.81
   NADPH + H+ + Hydroxypyruvate → NADP + Glycerate  (cytosol)

12. O-Phospho-L-homoserine phospho-lyase (adding water), EC 4.2.3.1, 4.2.99.2
   H2O + O-Phospho-L-homoserine → Phosphate + H+ + L-Threonine  (cytosol)

13. L-Allothreonine acetaldehyde-lyase, EC 4.1.2.5
   L-Allothreonine → Glycine + Acetaldehyde  (cytosol)

14. dihydrolipoylprotein:NAD+ oxidoreductase, EC 1.8.1.4
   NAD + Dihydrolipolprotein ⇌ NADH + H+ + Lipoylprotein  (cytosol)

15. 3-Phospho-D-glycerate:NAD+ 2-oxidoreductase, EC 1.1.1.95
   NADH + H+ + 3-Phosphonooxypyruvate → NAD + 3-Phosphoglycerate  (cytosol)

16. 3-Phosphoserine:2-oxoglutarate aminotransferase, EC 2.6.1.52
   2-Oxoglutarate + phosphoserine ⇌ L-Glutamate + 3-Phosphonooxypyruvate  (cytosol)

17. L-2,4-diaminobutyrate:2-oxoglutarate 4-aminotransferase, EC 2.6.1.76
   L-Glutamate + L-Aspartate4-semialdehyde ⇌ 2-Oxoglutarate + L-2,4-Diaminobutyrate  (cytosol)

18. L-2,4-diaminobutanoate carboxy-lyase, EC 4.1.1.86
   H+ + L-2,4-Diaminobutyrate → CO2 + 1,3-Propanediamine  (cytosol)

Subsystem: Glycine, serine and threonine metabolism